Organism: Vaccinium macrocarpon
Source: MapMan bin assignment (PLAZA 5.0)

Genes assigned to this bin (1):
- vmacro13519

MapMan bin: Cytoskeleton organisation > actin and tubulin folding > post-CCT Tubulin folding pathway > TFC tubulin folding cofactors > cofactor (TFC-A)
Identifier: 20.3.3.1.1
Parent bin: Cytoskeleton organisation > actin and tubulin folding > post-CCT Tubulin folding pathway > TFC tubulin folding cofactors
